# Vancomycin resistance - Luteibacter rhizovicinus DSM 16549
KEGG pathway lrz01502
Organism: Luteibacter rhizovicinus DSM 16549 (Prokaryotes > Bacteria > other Gammaproteobacteria > Luteibacter)
Genes are placed on KEGG's reference pathway by orthology. The organism may not use every step.
Class: Human Diseases > Drug resistance: antimicrobial

Genes
- BJI69_03405: hypothetical protein [K08641; EC 3.4.13.22]
- BJI69_03690: D-alanine--D-alanine ligase [K01921; EC 6.3.2.4]
- BJI69_00810: alanine racemase [K01775; EC 5.1.1.1]
- BJI69_03715: UDP-N-acetylmuramoyl-tripeptide--D-alanyl-D-alanine ligase [K01929; EC 6.3.2.10]
- BJI69_03710: phospho-N-acetylmuramoyl-pentapeptide-transferase [K01000; EC 2.7.8.13]
- BJI69_03700: undecaprenyldiphospho-muramoylpentapeptide beta-N-acetylglucosaminyltransferase [K02563; EC 2.4.1.227]
